EMBL GEMs Dactylosporangium aurantiacum NRRL B 8018: Murein Recycling
Organism: Dactylosporangium aurantiacum NRRL B 8018
26 reactions and 15 genes.
The model file names no subsystems; reactions are grouped by the subsystem or pathway that their identifiers have in BiGG, VMH, KEGG or MetaCyc, so a group may be only a fragment of its pathway.

1. D-alanine-D-alanine dipeptidase (ALAALAD), EC 3.4.13.22
   D-Alanyl-D-alanine + H2O => 2 D-Alanine  (cytosol)
   Genes: WP_081971002.1

2. D alanine D alanine dipeptidase (ALAALAD_1), EC 3.4.13.22
   D-Alanyl-D-alanine + H2O => 2 D-Alanine  (periplasm)

3. Murein D,D-endopeptidase (murein5px4p) (periplasm) (MDDEP3pp)
   H2O + Two disacharide linked murein units, pentapeptide crosslinked tetrapeptide (A2pm->D-ala) (middle of chain) => Two linked disacharide pentapeptide and tetrapeptide murein units (uncrosslinked, middle of chain)  (periplasm)
   Genes: WP_081971382.1

4. Murein D,D-endopeptidase (murein4px4px4p) (periplasm) (MDDEP4pp)
   H2O + Three disacharide linked murein units (tetrapeptide crosslinked tetrapeptide (A2pm->D-ala) & tetrapeptide corsslinked tetrapeptide (A2pm->D-ala)) (middle of chain) => Three disacharide linked murein units (tetrapeptide crosslinked tetrapeptide (A2pm->D-ala), one uncrosslinked tetrapaptide) (middle of chain)  (periplasm)
   Genes: WP_081971382.1

5. Murein lytic transglycosylase (murein4px4p4p) (periplasm) (MLTGY4pp)
   Three disacharide linked murein units (tetrapeptide crosslinked tetrapeptide (A2pm->D-ala), one uncrosslinked tetrapaptide) (middle of chain) => N-Acetyl-D-glucosamine(anhydrous)N-Acetylmuramyl-tetrapeptide + Two disacharide linked murein units, tetrapeptide corsslinked tetrapeptide (A2pm->D-ala) (middle of chain)  (periplasm)
   Genes: WP_033365206.1 or WP_052386061.1

6. GlcNAc-anhMurNAc tetrapeptide transport in via proton symport (periplasm) (AGM4Pt2pp)
   N-Acetyl-D-glucosamine(anhydrous)N-Acetylmuramyl-tetrapeptide [periplasm] + H+ [periplasm] => N-Acetyl-D-glucosamine(anhydrous)N-Acetylmuramyl-tetrapeptide [cytosol] + H+ [cytosol]

7. N-Acetyl-D-glucosamine(anhydrous)N-Acetylmuramyl-tetrapeptide amidase (AGM4PA)
   N-Acetyl-D-glucosamine(anhydrous)N-Acetylmuramyl-tetrapeptide + H2O => L-alanine-D-glutamate-meso-2,6-diaminoheptanedioate-D-alanine + N-Acetyl-D-glucosamine(anhydrous)N-Acetylmuramic acid  (cytosol)

8. Tetrapeptide L,D-carboxypeptidase (4PCP)
   L-alanine-D-glutamate-meso-2,6-diaminoheptanedioate-D-alanine + H2O => L-alanine-D-glutamate-meso-2,6-diaminoheptanedioate + D-Alanine  (cytosol)
   Genes: WP_052387592.1

9. UDP-N-acetylmuramate:L-alanyl-gamma-D-glutamyl-meso-diaminopimelate ligase (UM3PL)
   L-alanine-D-glutamate-meso-2,6-diaminoheptanedioate + ATP + UDP-N-acetylmuramate => ADP + H+ + Phosphate + UDP-N-acetylmuramoyl-L-alanyl-D-gamma-glutamyl-meso-2,6-diaminopimelate  (cytosol)

10. N-Acetyl-D-glucosamine(anhydrous)N-Acetylmuramyl beta -1,4-N-acetylglucosaminidase (AGMH)
   N-Acetyl-D-glucosamine(anhydrous)N-Acetylmuramic acid + H2O => N-Acetyl-D-glucosamine + 1,6-anhydrous-N-Acetylmuramate  (cytosol)
   Genes: WP_033362429.1 or WP_081971005.1

11. N-acetylglucosamine kinase (ACGAMK), EC 2.7.1.59
   N-Acetyl-D-glucosamine + ATP => N-Acetyl-D-glucosamine 6-phosphate + ADP + H+  (cytosol)

12. 1,6-anhydrous-N-Acetylmuramate kinase (ANHMK)
   1,6-anhydrous-N-Acetylmuramate + ATP + H2O => N-acetylmuramate 6-phosphate + ADP + H+  (cytosol)

13. N-Acetyl-D-glucosamine(anhydrous)N-Acetylmuramyl-tetrapeptide L,D-carboxypeptidase (AGM4PCP)
   N-Acetyl-D-glucosamine(anhydrous)N-Acetylmuramyl-tetrapeptide + H2O => D-Alanine + N-Acetyl-D-glucosamine(anhydrous)N-Acetylmuramyl-tripeptide  (cytosol)
   Genes: WP_052387592.1

14. N-Acetyl-D-glucosamine(anhydrous)N-Acetylmuramyl-tripeptide beta -1,4-N-acetylglucosaminidase (AGM3PH)
   N-Acetyl-D-glucosamine(anhydrous)N-Acetylmuramyl-tripeptide + H2O => N-Acetyl-D-glucosamine + 1,6-anhydrous-N-Acetylmuramyl-tripeptide  (cytosol)
   Genes: WP_033362429.1 or WP_081971005.1

15. Anhydrous-N-Acetylmuramyl-tripeptide amidase (AM3PA)
   1,6-anhydrous-N-Acetylmuramyl-tripeptide + H2O => L-alanine-D-glutamate-meso-2,6-diaminoheptanedioate + 1,6-anhydrous-N-Acetylmuramate  (cytosol)

16. N-Acetyl-D-glucosamine(anhydrous)N-Acetylmuramyl-tetrapeptide beta -1,4-N-acetylglucosaminidase (AGM4PH)
   N-Acetyl-D-glucosamine(anhydrous)N-Acetylmuramyl-tetrapeptide + H2O => N-Acetyl-D-glucosamine + 1,6-anhydrous-N-Acetylmuramyl-tetrapeptide  (cytosol)
   Genes: WP_033362429.1 or WP_081971005.1

17. Anhydrous-N-Acetylmuramyl-tetrapeptide L,D-carboxypeptidase (AM4PCP)
   1,6-anhydrous-N-Acetylmuramyl-tetrapeptide + H2O => D-Alanine + 1,6-anhydrous-N-Acetylmuramyl-tripeptide  (cytosol)
   Genes: WP_052387592.1

18. Murein D,D-endopeptidase (murein4px4p) (periplasm) (MDDEP1pp)
   H2O + Two disacharide linked murein units, tetrapeptide corsslinked tetrapeptide (A2pm->D-ala) (middle of chain) => Two linked disacharide tetrapeptide murein units (uncrosslinked, middle of chain)  (periplasm)
   Genes: WP_081971382.1

19. Murein lytic transglycosylase (murein4p4p) (periplasm) (MLTGY1pp)
   Two linked disacharide tetrapeptide murein units (uncrosslinked, middle of chain) => 2 N-Acetyl-D-glucosamine(anhydrous)N-Acetylmuramyl-tetrapeptide  (periplasm)
   Genes: WP_033365206.1 or WP_052386061.1

20. Murein L,D-endopeptidase (murein3px3p) (periplasm) (MLDEP1pp)
   H2O + Two disacharide linked murein units, tripeptide crosslinked tripeptide (A2pm->A2pm) (middle of chain) => Two linked disacharide tripeptide murein units (uncrosslinked, middle of chain)  (periplasm)
   Genes: WP_033358632.1 or WP_052386446.1 or WP_081970393.1

21. Murein lytic transglycosylase (murein3p3p) (periplasm) (MLTGY3pp)
   Two linked disacharide tripeptide murein units (uncrosslinked, middle of chain) => 2 N-Acetyl-D-glucosamine(anhydrous)N-Acetylmuramyl-tripeptide  (periplasm)
   Genes: WP_033365206.1 or WP_052386061.1

22. N-Acetyl-D-glucosamine(anhydrous)N-Acetylmuramyl-tripeptide amidase (periplasm) (AGM3PApp)
   N-Acetyl-D-glucosamine(anhydrous)N-Acetylmuramyl-tripeptide + H2O => L-alanine-D-glutamate-meso-2,6-diaminoheptanedioate + N-Acetyl-D-glucosamine(anhydrous)N-Acetylmuramic acid  (periplasm)

23. Tripeptide (LalaDgluMdap) transport via ABC system (periplasm) (3PEPTabcpp)
   ATP [cytosol] + H2O [cytosol] + L-alanine-D-glutamate-meso-2,6-diaminoheptanedioate [periplasm] => L-alanine-D-glutamate-meso-2,6-diaminoheptanedioate [cytosol] + ADP [cytosol] + H+ [cytosol] + Phosphate [cytosol]
   Genes: WP_033361142.1 and WP_033361236.1 and WP_052388098.1 and WP_081970809.1 and WP_081971042.1

24. GlcNAc-anhMurNAc tripeptide transport in via proton symport (periplasm) (AGM3Pt2pp)
   N-Acetyl-D-glucosamine(anhydrous)N-Acetylmuramyl-tripeptide [periplasm] + H+ [periplasm] => N-Acetyl-D-glucosamine(anhydrous)N-Acetylmuramyl-tripeptide [cytosol] + H+ [cytosol]

25. Murein L,D-endopeptidase (murein5px3p) (periplasm) (MLDEP2pp)
   H2O + Two disacharide linked murein units, pentapeptide corsslinked tripeptide (A2pm->A2pm) (middle of chain) => Two linked disacharide pentapeptide and tripeptide murein units (uncrosslinked, middle of chain)  (periplasm)
   Genes: WP_033358632.1 or WP_052386446.1 or WP_081970393.1

26. Murein lytic transglycosylase (murein4p3p) (periplasm) (MLTGY2pp)
   Two linked disacharide tetrapeptide and tripeptide murein units (uncrosslinked, middle of chain) => N-Acetyl-D-glucosamine(anhydrous)N-Acetylmuramyl-tripeptide + N-Acetyl-D-glucosamine(anhydrous)N-Acetylmuramyl-tetrapeptide  (periplasm)
   Genes: WP_033365206.1 or WP_052386061.1

Genes: WP_033361142.1, WP_033361236.1, WP_052388098.1, WP_081970809.1, WP_081971042.1, WP_052387592.1, WP_033362429.1, WP_081971005.1, WP_081971002.1, WP_081971382.1, WP_033358632.1, WP_052386446.1, WP_081970393.1, WP_033365206.1, WP_052386061.1